A KEGG organism pathway
Organism: Spirosoma pollinicola (Prokaryotes > Bacteria > Bacteroidota > Spirosoma)
Genes are placed on KEGG's reference pathway by orthology. The organism may not use every step.

[Reaction sequence 1]
Step 1: L-Aspartate => Iminoaspartate. L-Aspartate + Oxygen <=> Iminoaspartate + Hydrogen peroxide (R00481, EC 1.4.3.16). Catalysed by L-aspartate oxidase: nadB (CWM47_11280).
Step 2: Iminoaspartate => Quinolinate. Quinolinate + 2 H2O + Orthophosphate <=> Iminoaspartate + Glycerone phosphate (R04292, EC 2.5.1.72). Catalysed by quinolinate synthase: CWM47_11285.
Step 3: Quinolinate => Nicotinate D-ribonucleotide. Nicotinate D-ribonucleotide + Diphosphate + CO2 <=> Quinolinate + 5-Phospho-alpha-D-ribose 1-diphosphate (R03348, EC 2.4.2.19). Catalysed by nicotinate-nucleotide pyrophosphorylase (carboxylating): nadC (CWM47_11100).
Step 4: Nicotinate D-ribonucleotide <=> Deamino-NAD+. ATP + Nicotinate D-ribonucleotide <=> Diphosphate + Deamino-NAD+ (R03005, EC 2.7.7.18). Catalysed by nicotinate-nucleotide adenylyltransferase: CWM47_10360.
Step 5: Deamino-NAD+ => NAD+. ATP + Deamino-NAD+ + L-Glutamine + H2O <=> AMP + Diphosphate + NAD+ + L-Glutamate (R00257, EC 6.3.5.1). Catalysed by NAD+ synthase (glutamine-hydrolysing): nadE (CWM47_02405).

[Further reactions]
  Succinate semialdehyde => Succinate. Succinate semialdehyde + NAD+ + H2O <=> Succinate + NADH + H+ (R00713, EC 1.2.1.16). Catalysed by succinate-semialdehyde dehydrogenase / glutarate-semialdehyde dehydrogenase: CWM47_05210.
  Succinate semialdehyde => Succinate. Succinate semialdehyde + NADP+ + H2O <=> Succinate + NADPH + H+ (R00714, EC 1.2.1.16, 1.2.1.79). Catalysed by succinate-semialdehyde dehydrogenase / glutarate-semialdehyde dehydrogenase: CWM47_05210.
  Nicotinate D-ribonucleotide <=> Nicotinate. Nicotinate D-ribonucleotide + Diphosphate + ADP + Orthophosphate <=> Nicotinate + 5-Phospho-alpha-D-ribose 1-diphosphate + ATP + H2O + H+ (R01724, EC 6.3.4.21). Catalysed by nicotinate phosphoribosyltransferase: CWM47_02425.
  Nicotinate D-ribonucleotide => Nicotinate D-ribonucleoside. Nicotinate D-ribonucleotide + H2O <=> Nicotinate D-ribonucleoside + Orthophosphate (R03346, EC 3.1.3.5). Catalysed by 5'-nucleotidase: CWM47_05335; 5'/3'-nucleotidase: CWM47_14270.
  Nicotinate D-ribonucleoside <=> Nicotinate. Nicotinate D-ribonucleoside + Orthophosphate <=> Nicotinate + alpha-D-Ribose 1-phosphate + H+ (R02295, EC 2.4.2.1). Catalysed by purine-nucleoside phosphorylase: CWM47_22295, CWM47_28455.
  Nicotinamide D-ribonucleotide <=> NAD+. ATP + Nicotinamide D-ribonucleotide <=> Diphosphate + NAD+ (R00137, EC 2.7.7.18). Catalysed by nicotinate-nucleotide adenylyltransferase: CWM47_10360.
  NAD+ => NADP+. ATP + NAD+ <=> ADP + NADP+ (R00104, EC 2.7.1.23). Catalysed by NAD+ kinase: CWM47_02315.
  NAD+ => Nicotinamide. NAD+ + Histone N6-acetyl-L-lysine + H2O <=> Nicotinamide + Histone-L-lysine + O-Acetyl-ADP-ribose + H+ (R10633, EC 2.3.1.286). Catalysed by NAD-dependent protein deacetylase/lipoamidase: CWM47_14405.
  NAD+ => Nicotinamide. NAD+ + Protein N6-acetyl-L-lysine + H2O <=> Nicotinamide + Protein lysine + O-Acetyl-ADP-ribose + H+ (R10634, EC 2.3.1.286). Catalysed by NAD-dependent protein deacetylase/lipoamidase: CWM47_14405.
  Nicotinamide D-ribonucleotide => Nicotinamide-beta-riboside. Nicotinamide D-ribonucleotide + H2O <=> Nicotinamide-beta-riboside + Orthophosphate (R02323, EC 3.1.3.5). Catalysed by 5'-nucleotidase: CWM47_05335; 5'/3'-nucleotidase: CWM47_14270.
  Nicotinamide-beta-riboside <=> Nicotinamide. Nicotinamide-beta-riboside + Orthophosphate <=> Nicotinamide + alpha-D-Ribose 1-phosphate (R02294, EC 2.4.2.1). Catalysed by purine-nucleoside phosphorylase: CWM47_22295, CWM47_28455.

Name of this pathway: Nicotinate and nicotinamide metabolism - Spirosoma pollinicola
KEGG pathway spir00760
Class: Metabolism > Metabolism of cofactors and vitamins

[Modules complete in this genome]
  NAD biosynthesis, aspartate => quinolinate => NAD (M00115)
